Gut microbiome atlas model msp_0393: Starch and sucrose metabolism
Organism: unclassified Ruminococcaceae (metagenomic species pangenome msp_0393)
19 reactions.
The model file names no subsystems; reactions are grouped by the subsystem or pathway that their identifiers have in BiGG, VMH, KEGG or MetaCyc, so a group may be only a fragment of its pathway.

1. beta-D-Glucoside glucohydrolase, EC 3.2.1.21
   H2O + CELB → 2 beta-D-Glucose  (cytosol)

2. 1,4-beta-D-Glucan glucohydrolase, EC 3.2.1.74, 3.2.1.21
   H2O + CELB → 2 D-Glucose  (cytosol)

3. Cellobiose:orthophosphate alpha-D-glucosyltransferase, EC 2.4.1.20
   Phosphate + H+ + CELB ⇌ D-Glucose + Glucose-1-phosphate  (cytosol)

4. Amylomaltase (maltotriose), EC 2.4.1.25
   Maltose + Amylotriose ⇌ D-Glucose + Maltotetraose  (cytosol)

5. Amylomaltase (maltotetraose), EC 2.4.1.25
   Maltose + Maltotetraose ⇌ D-Glucose + Maltopentaose  (cytosol)

6. Amylomaltase (maltopentaose), EC 2.4.1.25
   Maltose + Maltopentaose ⇌ D-Glucose + Maltohexaose  (cytosol)

7. ATP:alpha-D-glucose-1-phosphate adenyltransferase, EC 2.7.7.27
   ATP + Glucose-1-phosphate ⇌ PPi + ADPglucose  (cytosol)

8. CTP:D-glucose-1-phosphate cytidylyltransferase, EC 2.7.7.33
   CTP + Glucose-1-phosphate ⇌ PPi + CDP-glucose  (cytosol)

9. 1,4-alpha-D-Glucan:orthophosphate alpha-D-glucosyltransferase, EC 2.4.1.1
   Phosphate + H+ + Starch ⇌ Glucose-1-phosphate + Amylose  (cytosol)

10. UDP-D-glucuronate carboxy-lyase, EC 4.1.1.35
   H+ + UDPglucuronate ⇌ CO2 + UDP-xylose  (cytosol)

11. UDPglucuronate 4-epimerase, EC 5.1.3.6
   UDPglucuronate ⇌ UDPgalacturonate  (cytosol)

12. beta-D-Glucose 1-phosphate 1,6-phosphomutase, EC 5.4.2.6
   beta-D-Glucose 1-phosphate ⇌ beta-D-Glucose 6-phosphate  (cytosol)

13. Cyclomaltodextrin dextrin-hydrolase (decyclizing), EC 3.2.1.54
   H2O + Cyclomaltodextrin → Maltodextrin  (cytosol)

14. D-Glucoside glucohydrolase, EC 3.2.1.21
   H2O + D-Glucoside → D-Glucose + ROH  (cytosol)

15. 1,4-alpha-D-Glucan maltohydrolase, EC 3.2.1.2
   Starch → 4 D-Glucose + Maltose  (cytosol)

16. alpha-D-Glucoside glucohydrolase, EC 3.2.1.20
   H2O + Maltose → 2 D-Glucose  (cytosol)

17. Maltose alpha-D-glucosylmutase, EC 5.4.99.16
   Maltose ⇌ TRHL  (cytosol)

18. rxn11965, EC 2.7.1.69
   H+ + TRHL + Protein N-pros-phosphohistidine → Trehalose 6-phosphate + Protein histidine  (cytosol)

19. Protein-N(pai)-phosphohistidine:sugar N(pai)-phosphotransferase, EC 2.7.1.69
   H+ + Maltose + Protein N-pros-phosphohistidine → maltose-6-phosphate + Protein histidine  (cytosol)